A KEGG organism pathway
Organism: Leucobacter rhizosphaerae (Prokaryotes > Bacteria > Actinomycetota > Leucobacter)
The steps and any description are KEGG's general ones. This genome's genes are matched to them by orthology.

Reactions:
* 3-Hydroxy-9,10-secoandrosta-1,3,5(10)-triene-9,17-dione => 3,4-Dihydroxy-9,10-secoandrosta-1,3,5(10)-triene-9,17-dione. 3-Hydroxy-9,10-secoandrosta-1,3,5(10)-triene-9,17-dione + Reduced FMN + Oxygen <=> 3,4-Dihydroxy-9,10-secoandrosta-1,3,5(10)-triene-9,17-dione + FMN + H2O (R09819, EC 1.14.14.12). Catalysed by 3-hydroxy-9,10-secoandrosta-1,3,5(10)-triene-9,17-dione monooxygenase reductase component: MUN76_10685.
* 3-[(3aS,4S,5R,7aS)-5-Hydroxy-7a-methyl-1-oxooctahydro-1H-inden-4-yl]-3-oxopropanoyl-CoA => Acetyl-CoA + (3aS,4S,5R,7aS)-5-Hydroxy-7a-methyl-1-oxooctahydro-1H-indene-4-carboxyl-CoA. 3-[(3aS,4S,5R,7aS)-5-Hydroxy-7a-methyl-1-oxooctahydro-1H-inden-4-yl]-3-oxopropanoyl-CoA + CoA <=> (3aS,4S,5R,7aS)-5-Hydroxy-7a-methyl-1-oxooctahydro-1H-indene-4-carboxyl-CoA + Acetyl-CoA (R13479, EC 2.3.1.16). Catalysed by acetyl-CoA acyltransferase: MUN76_02685.
* 9-Carboxy-6-methyl-3,7-dioxononanoyl-CoA => Acetyl-CoA + 7-Carboxy-4-methyl-5-oxoheptanoyl-CoA. 9-Carboxy-6-methyl-3,7-dioxononanoyl-CoA + CoA <=> 7-Carboxy-4-methyl-5-oxoheptanoyl-CoA + Acetyl-CoA (R13483, EC 2.3.1.16). Catalysed by acetyl-CoA acyltransferase: MUN76_02685.
* 3,24-Dioxocholest-4-en-26-oyl-CoA => Propanoyl-CoA + 3-Oxochol-4-en-24-oyl-CoA. 3,24-Dioxocholest-4-en-26-oyl-CoA + CoA <=> 3-Oxochol-4-en-24-oyl-CoA + Propanoyl-CoA (R13467, EC 2.3.1.16). Catalysed by acetyl-CoA acyltransferase: MUN76_02685.
* 3,22-Dioxochol-4-en-24-oyl-CoA => Acetyl-CoA + 3-Oxopregnene-20-carboxyl-CoA. 3,22-Dioxochol-4-en-24-oyl-CoA + CoA <=> 3-Oxopregnene-20-carboxyl-CoA + Acetyl-CoA (R13471, EC 2.3.1.16). Catalysed by acetyl-CoA acyltransferase: MUN76_02685.

This pathway is Steroid degradation - Leucobacter rhizosphaerae.
KEGG pathway lrp00984
Class: Metabolism > Xenobiotics biodegradation and metabolism
